A KEGG organism pathway
Organism: Actomonas lomoniglobus (Prokaryotes > Bacteria > Verrucomicrobiota > Actomonas)
The steps and any description are KEGG's general ones. This genome's genes are matched to them by orthology.

[Reaction sequence 1 (genes listed for only part of it)]
Step 1: Malonyl-[acyl-carrier protein] => Malonyl-[acp] methyl ester. Reaction R09543. No gene is listed for this step.
Step 2: Malonyl-[acp] methyl ester => 3-Ketoglutaryl-[acp] methyl ester. Malonyl-[acp] methyl ester + Malonyl-[acyl-carrier protein] <=> 3-Ketoglutaryl-[acp] methyl ester + CO2 + Acyl-carrier protein (R10115, EC 2.3.1.179, 2.3.1.41). Catalysed by 3-oxoacyl-[acyl-carrier-protein] synthase I: PXH66_11240, PXH66_19105, PXH66_19115; 3-oxoacyl-[acyl-carrier-protein] synthase II: fabF (PXH66_04495), fabF (PXH66_06460), PXH66_08130, PXH66_11635.
Step 3: 3-Ketoglutaryl-[acp] methyl ester => 3-Hydroxyglutaryl-[acp] methyl ester. 3-Ketoglutaryl-[acp] methyl ester + NADPH + H+ <=> 3-Hydroxyglutaryl-[acp] methyl ester + NADP+ (R10116, EC 1.1.1.100). Catalysed by 3-oxoacyl-[acyl-carrier protein] reductase: fabG (PXH66_06450), PXH66_10165, PXH66_15380, PXH66_17340.
Step 4: 3-Hydroxyglutaryl-[acp] methyl ester => Enoylglutaryl-[acp] methyl ester. 3-Hydroxyglutaryl-[acp] methyl ester <=> Enoylglutaryl-[acp] methyl ester + H2O (R10117, EC 4.2.1.59). Catalysed by 3-hydroxyacyl-[acyl-carrier-protein] dehydratase: PXH66_08150.
Step 5: Enoylglutaryl-[acp] methyl ester => Glutaryl-[acp] methyl ester. Enoylglutaryl-[acp] methyl ester + NADPH + H+ <=> Glutaryl-[acp] methyl ester + NADP+ (R10118, EC 1.3.1.10). Catalysed by enoyl-[acyl-carrier protein] reductase I: PXH66_08155.
Step 6: Glutaryl-[acp] methyl ester => 3-Ketopimeloyl-[acp] methyl ester. Glutaryl-[acp] methyl ester + Malonyl-[acyl-carrier protein] <=> 3-Ketopimeloyl-[acp] methyl ester + CO2 + Acyl-carrier protein (R10119, EC 2.3.1.179, 2.3.1.41). Catalysed by 3-oxoacyl-[acyl-carrier-protein] synthase I: PXH66_11240, PXH66_19105, PXH66_19115; 3-oxoacyl-[acyl-carrier-protein] synthase II: fabF, PXH66_08130, PXH66_11635.
Step 7: 3-Ketopimeloyl-[acp] methyl ester => 3-Hydroxypimeloyl-[acp] methyl ester. 3-Ketopimeloyl-[acp] methyl ester + NADPH + H+ <=> 3-Hydroxypimeloyl-[acp] methyl ester + NADP+ (R10120, EC 1.1.1.100). Catalysed by 3-oxoacyl-[acyl-carrier protein] reductase: fabG, PXH66_10165, PXH66_15380, PXH66_17340.
Step 8: 3-Hydroxypimeloyl-[acp] methyl ester => Enoylpimeloyl-[acp] methyl ester. 3-Hydroxypimeloyl-[acp] methyl ester <=> Enoylpimeloyl-[acp] methyl ester + H2O (R10121, EC 4.2.1.59). Catalysed by 3-hydroxyacyl-[acyl-carrier-protein] dehydratase: PXH66_08150.
Step 9: Enoylpimeloyl-[acp] methyl ester => Pimeloyl-[acyl-carrier protein] methyl ester. Enoylpimeloyl-[acp] methyl ester + NADPH + H+ <=> Pimeloyl-[acyl-carrier protein] methyl ester + NADP+ (R10122, EC 1.3.1.10). Catalysed by enoyl-[acyl-carrier protein] reductase I: PXH66_08155.
Step 10: Pimeloyl-[acyl-carrier protein] methyl ester => Pimeloyl-[acyl-carrier protein]. Reaction R09725. No gene is listed for this step.

[Further reactions]
Pimeloyl-[acyl-carrier protein] => 8-Amino-7-oxononanoate. Pimeloyl-[acyl-carrier protein] + L-Alanine <=> 8-Amino-7-oxononanoate + Acyl-carrier protein + CO2 (R10124, EC 2.3.1.47). Catalysed by 8-amino-7-oxononanoate synthase: PXH66_11215.
Pimeloyl-CoA => 8-Amino-7-oxononanoate. Pimeloyl-CoA + L-Alanine <=> 8-Amino-7-oxononanoate + CoA + CO2 (R03210, EC 2.3.1.47). Catalysed by 8-amino-7-oxononanoate synthase: PXH66_11215.
Biotin => Biotinyl-5'-AMP. ATP + Biotin <=> Diphosphate + Biotinyl-5'-AMP (R01074, EC 6.3.4.15). Catalysed by BirA family transcriptional regulator, biotin operon repressor / biotin---[acetyl-CoA-carboxylase] ligase: PXH66_14700.
Biotinyl-5'-AMP => Holo-[carboxylase]. Biotinyl-5'-AMP + Apo-[carboxylase] <=> AMP + Holo-[carboxylase] (R05145, EC 6.3.4.15). Catalysed by BirA family transcriptional regulator, biotin operon repressor / biotin---[acetyl-CoA-carboxylase] ligase: PXH66_14700.

Name of this pathway: Biotin metabolism - Actomonas lomoniglobus
KEGG pathway slom00780
Class: Metabolism > Metabolism of cofactors and vitamins
